Pentose phosphate pathway in Ichthyobacterium seriolicida JBKA-6

Genome GCF_002369955.1 (Bacteroidota); 3 of 8 orthologous groups present.

- Rpe, Ribulose-5-phosphate 3-epimerase (COG0036; EC 5.1.3.1): JBKA6_RS02340 (WP_096685479.1, 218 aa)
- RpiB, Ribose 5-phosphate isomerase B (COG0698; EC 5.3.1.6): JBKA6_RS00490 (WP_096684707.1, 142 aa)
- TalB, Transaldolase (COG0176; EC 2.2.1.2): JBKA6_RS05080 (WP_096686494.1, 216 aa)
Not found in this genome: Zwf (COG0364), Pgl (COG0363), Gnd (COG0362), RpiA (COG0120), TktA (COG0021)
